1-deoxy-D-xylulose 5-phosphate biosynthesis in Faecalibacter rhinopitheci

Class: Metabolic intermediate biosynthesis. Proteins placed by automatic annotation (unreviewed entries).

Sub-pathway: 1-deoxy-D-xylulose 5-phosphate from D-glyceraldehyde 3-phosphate and pyruvate
Step 1 of 1: 1-deoxy-D-xylulose-5-phosphate synthase (EC 2.2.1.7). Genes: dxs (IM532_05580, A0A8J7FV91)
  D-glyceraldehyde 3-phosphate + pyruvate + H(+) = 1-deoxy-D-xylulose 5-phosphate + CO2 [RHEA:12605]
